Aliivibrio_finisterrensis_MAG_01__testmultiplegenomes_RAST_fbamodel_SEED_model (TheMEMOLab/SalmonMicrobialGenomeAtlas_SMGA): Exchange and demand reactions
Organism: Aliivibrio finisterrensis
104 reactions.

Boundary reactions, extracellular_0, both ways: H+; Fumarate; Succinate; L-methionine R-oxide; Pb; PPi; Salicin; Cd2+; Cbl; L-Lysine; Cadaverine; GLUM; D-Fructose; Ca2+; Cu2+; D-Mannitol; Cys-Gly; NH3; L-Arginine; Ornithine; Ni2+; Maltose; K+; Phosphate; L-Methionine; Zn2+; Palmitate; Deoxycytidine; Sucrose; Dulcose; L-Serine; D-Methionine; L-Aspartate; N-Acetyl-D-glucosamine; L-Alanine; Ursin; XAN; Phenylpropanoate; Sorbitol; Heme; D-Alanine; Cytosine; Mg; D-Mannose; Fe2+; BET; Na+; Sulfate; fe3; L-Proline; Myristic acid; L-Methionine S-oxide; Hg2+; D-Glucose; TRHL; O2; Choline; Uracil; ocdca; Methanol; Thiamin; L-Malate; CELB; Chitobiose; Ala-Ala; Enterobactin; Fe-enterochlin; CO2; Methane; H2; H2O; L-Glutamine; S-Adenosyl-L-methionine; L-Cysteine; L-Valine; BIOT; L-Glutamate; Putrescine; L-Leucine; L-Phenylalanine; Riboflavin; Pyridoxal; Folate; L-Asparagine; L-Threonine; PAN; Spermidine; L-Tyrosine; Glycine; L-Tryptophan; L-Isoleucine; L-Histidine; Niacin; Mn2+; CoA; meso-2,6-Diaminopimelate; Cl-; Co2+; GTP; dATP; NADP; TTP.
Boundary reactions, cytosol_0, both ways: 4-5-dihydroxy-2-3-pentanedione; Biomass.